Organism: Parolsenella catena. Proteins placed by automatic annotation (unreviewed entries).

Sub-pathway: 7,8-dihydrofolate from 2-amino-4-hydroxy-6-hydroxymethyl-7,8-dihydropteridine diphosphate and 4-aminobenzoate
Step 1 of 2: dihydropteroate synthase (EC 2.5.1.15); 2-amino-4-hydroxy-6-hydroxymethyldihydropteridine diphosphokinase (EC 2.7.6.3). Genes: Pcatena_15360 (A0A3G9K8Y6)
  (7,8-dihydropterin-6-yl)methyl diphosphate + 4-aminobenzoate = 7,8-dihydropteroate + diphosphate [RHEA:19949]
  6-hydroxymethyl-7,8-dihydropterin + ATP = (7,8-dihydropterin-6-yl)methyl diphosphate + AMP + H(+) [RHEA:11412]

Not placed at a step:
Other members. Genes: folA (Pcatena_09680, A0A3G9JY02)

Pathway: tetrahydrofolate biosynthesis (cofactor biosynthesis) in Parolsenella catena.
